L-histidine biosynthesis in Paraglaciecola psychrophila 170

Class: Amino-acid biosynthesis. Proteins placed by automatic annotation (unreviewed entries).

Sub-pathway: L-histidine from 5-phospho-alpha-D-ribose 1-diphosphate
Step 1 of 9: ATP phosphoribosyltransferase (EC 2.4.2.17). Genes: C427_3910 (M4RQS5), hisG (C427_3911, M4RR18)
  1-(5-phospho-beta-D-ribosyl)-ATP + diphosphate = 5-phospho-alpha-D-ribose 1-diphosphate + ATP [RHEA:18473]
Step 3 of 9: phosphoribosyl-AMP cyclohydrolase (EC 3.5.4.19); phosphoribosyl-ATP diphosphatase (EC 3.6.1.31). Genes: hisI (C427_3919, K7AQX2)
  1-(5-phospho-beta-D-ribosyl)-5'-AMP + H2O = 1-(5-phospho-beta-D-ribosyl)-5-[(5-phospho-beta-D-ribosylamino)methylideneamino]imidazole-4-carboxamide [RHEA:20049]
  1-(5-phospho-beta-D-ribosyl)-ATP + H2O = 1-(5-phospho-beta-D-ribosyl)-5'-AMP + diphosphate + H(+) [RHEA:22828]
Step 4 of 9: 1-(5-phosphoribosyl)-5-[(5-phosphoribosylamino)methylideneamino]imidazole-4-carboxamide isomerase (EC 5.3.1.16). Genes: hisA (C427_3916, K7A5S0)
  1-(5-phospho-beta-D-ribosyl)-5-[(5-phospho-beta-D-ribosylamino)methylideneamino]imidazole-4-carboxamide = 5-[(5-phospho-1-deoxy-D-ribulos-1-ylimino)methylamino]-1-(5-phospho-beta-D-ribosyl)imidazole-4-carboxamide [RHEA:15469]
Step 5 of 9: imidazole glycerol-phosphate synthase (EC 4.3.2.10). Genes: hisF (C427_3918, K6YY87)
  5-[(5-phospho-1-deoxy-D-ribulos-1-ylimino)methylamino]-1-(5-phospho-beta-D-ribosyl)imidazole-4-carboxamide + L-glutamine = D-erythro-1-(imidazol-4-yl)glycerol 3-phosphate + 5-amino-1-(5-phospho-beta-D-ribosyl)imidazole-4-carboxamide + L-glutamate + H(+) [RHEA:24793]
Step 5 of 9: imidazole glycerol-phosphate synthase (EC 4.3.2.10); glutaminase (EC 3.5.1.2). Genes: hisH (C427_3915, K6ZP18)
  5-[(5-phospho-1-deoxy-D-ribulos-1-ylimino)methylamino]-1-(5-phospho-beta-D-ribosyl)imidazole-4-carboxamide + L-glutamine = D-erythro-1-(imidazol-4-yl)glycerol 3-phosphate + 5-amino-1-(5-phospho-beta-D-ribosyl)imidazole-4-carboxamide + L-glutamate + H(+) [RHEA:24793]
  L-glutamine + H2O = L-glutamate + NH4(+) [RHEA:15889]
Step 6 of 9: imidazoleglycerol-phosphate dehydratase (EC 4.2.1.19); histidinol-phosphatase (EC 3.1.3.15). Genes: hisB (C427_3914, K7AQW5)
  D-erythro-1-(imidazol-4-yl)glycerol 3-phosphate = 3-(imidazol-4-yl)-2-oxopropyl phosphate + H2O [RHEA:11040]
  L-histidinol phosphate + H2O = L-histidinol + phosphate [RHEA:14465]
Step 7 of 9: histidinol-phosphate transaminase (EC 2.6.1.9). Genes: hisC (C427_3913, K6YY83)
  L-histidinol phosphate + 2-oxoglutarate = 3-(imidazol-4-yl)-2-oxopropyl phosphate + L-glutamate [RHEA:23744]
Step 9 of 9: histidinol dehydrogenase (EC 1.1.1.23). Genes: hisD (C427_3912, K7AAD1)
  L-histidinol + 2 NAD(+) + H2O = L-histidine + 2 NADH + 3 H(+) [RHEA:20641]
